AGORA2 Staphylococcus aureus ST228 18412: Purine catabolism
Organism: Staphylococcus aureus ST228 18412
10 reactions and 9 genes.

reaction | equation | compartment | EC | gene rule | PMID
5aizc decarboxylase | 5-amino-1-(5-phospho-D-ribosyl)imidazole-4-carboxylate + H+ -> 5-amino-1-(5-phospho-D-ribosyl)imidazole + CO2 | cytosol | 4.1.1.21 | (Staphylococcus_aureus_ST228_18412__.RAST.CDS.930 and Staphylococcus_aureus_ST228_18412__.RAST.CDS.931) or Staphylococcus_aureus_ST228_18412__.RAST.CDS.931 or Staphylococcus_aureus_ST228_18412__.RAST.CDS.930 | -
adenosine hydrolase | Adenosine + H2O -> Adenine + D-ribose | cytosol | 3.2.2.8 | Staphylococcus_aureus_ST228_18412__.RAST.CDS.213 | -
Purine-Nucleoside Phosphorylase (Deoxyadenosine) | 2-deoxyadenosine + phosphate <-> 2-Deoxy-D-ribose 1-phosphate + Adenine | cytosol | 2.4.2.1 | Staphylococcus_aureus_ST228_18412__.RAST.CDS.1984 or Staphylococcus_aureus_ST228_18412__.RAST.CDS.106 | -
Purine-Nucleoside Phosphorylase (Deoxyguanosine) | Deoxyguanosine + phosphate <-> 2-Deoxy-D-ribose 1-phosphate + Guanine | cytosol | 2.4.2.1, 2.4.2.4 | Staphylococcus_aureus_ST228_18412__.RAST.CDS.1984 or Staphylococcus_aureus_ST228_18412__.RAST.CDS.106 | -
Purine-Nucleoside Phosphorylase (Deoxyinosine) | Deoxyinosine + phosphate <-> 2-Deoxy-D-ribose 1-phosphate + Hypoxanthine | cytosol | 2.4.2.1, 2.4.2.4 | Staphylococcus_aureus_ST228_18412__.RAST.CDS.1984 or Staphylococcus_aureus_ST228_18412__.RAST.CDS.106 | -
Purine-Nucleoside Phosphorylase (Inosine) | Inosine + phosphate <-> Hypoxanthine + alpha-D-Ribose 1-phosphate | cytosol | 2.4.2.1, 2.4.2.15 | Staphylococcus_aureus_ST228_18412__.RAST.CDS.1984 or Staphylococcus_aureus_ST228_18412__.RAST.CDS.106 | -
Purine-Nucleoside Phosphorylase (Guanosine) | Guanosine + phosphate <-> Guanine + alpha-D-Ribose 1-phosphate | cytosol | 2.4.2.1, 2.4.2.15 | Staphylococcus_aureus_ST228_18412__.RAST.CDS.106 or Staphylococcus_aureus_ST228_18412__.RAST.CDS.1984 | -
5-Nucleotidase (IMP) | H2O + IMP -> Inosine + phosphate | cytosol | 3.1.3.5, 3.1.3.99 | Staphylococcus_aureus_ST228_18412__.RAST.CDS.23 | -
xanthine phosphoribosyltransferase | 5-Phospho-alpha-D-ribose 1-diphosphate + Xanthine -> Diphosphate + Xanthosine 5-phosphate | cytosol | 2.4.2.22, 2.4.2.8 | 1075082.3.355.peg | -
Xanthine phosphoribosyltransferase, reversible | Diphosphate + Xanthosine 5-phosphate <-> 5-Phospho-alpha-D-ribose 1-diphosphate + Xanthine | cytosol | 2.4.2.22, 2.4.2.8 | Staphylococcus_aureus_ST228_18412__.RAST.CDS.460 or Staphylococcus_aureus_ST228_18412__.RAST.CDS.359 | -

Genes: Staphylococcus_aureus_ST228_18412__.RAST.CDS.930, Staphylococcus_aureus_ST228_18412__.RAST.CDS.931, Staphylococcus_aureus_ST228_18412__.RAST.CDS.213, Staphylococcus_aureus_ST228_18412__.RAST.CDS.23, Staphylococcus_aureus_ST228_18412__.RAST.CDS.1984, Staphylococcus_aureus_ST228_18412__.RAST.CDS.106, 1075082.3.355.peg, Staphylococcus_aureus_ST228_18412__.RAST.CDS.460, Staphylococcus_aureus_ST228_18412__.RAST.CDS.359